Organism: Duganella vulcania. Proteins placed by automatic annotation (unreviewed entries).

Member: 3-hydroxyacyl-CoA dehydrogenase (EC 1.1.1.35). Genes: GTP81_03835 (A0A845HG10), GTP81_27305 (A0A845HSQ5)
  a (3S)-3-hydroxyacyl-CoA + NAD(+) = a 3-oxoacyl-CoA + NADH + H(+) [RHEA:22432]
Other members. Genes: GTP81_00745 (A0A845H8E8)

Pathway: fatty acid beta-oxidation (lipid metabolism) in Duganella vulcania.
